Organism: Oryza sativa japonica Nipponbare
Source: RiceCyc 3.0 (computationally predicted pathway/genome database)

Reactions in order:
1. a protein L-cysteine + L-cysteine => L-alanine + protein-S-sulfanylcysteine (EC 2.8.1.7)
   enzyme: transaminase, encoded by LOC_Os12g18900.1 (LOC_OS12G18900.1)

Genes (1): LOC_Os12g18900.1

This is the pathway alanine biosynthesis III

Identifier: PWY0-1021
Pathway class: Alanine Biosynthesis
Expected taxonomic range: Eukaryota; Bacteria
Evidence: computational
